phaeogem Halopteris paniculata: fatty acid beta-oxidation II (peroxisome)
Organism: Halopteris paniculata
5 reactions and 31 genes.

- a 2,3,4-saturated fatty acid + CoA + ATP → a 2,3,4-saturated fatty acyl CoA + diphosphate + AMP in the cytosol. 2,3,4-saturated fatty acyl-CoA synthetase, encoded by (H_paniculata_contig3474_9263_1) or (H_paniculata_contig9154_16969_1 and H_paniculata_contig6873_14790_1) or (H_paniculata_contig15933_3438_1) or (H_paniculata_contig245_6639_1) or (H_paniculata_contig1798_4331_1) or (H_paniculata_contig24685_6690_1 and H_paniculata_contig62086_13948_1 and H_paniculata_contig16108_3532_1 and H_paniculata_contig12167_1374_1 and H_paniculata_contig7214_15192_1 and H_paniculata_contig15933_3438_1) or (H_paniculata_contig9154_16969_1) or (H_paniculata_contig6873_14790_1) or (H_paniculata_contig7214_15192_1 and H_paniculata_contig62086_13948_1) or (H_paniculata_contig12167_1374_1 and H_paniculata_contig24685_6690_1).
- a 2,3,4-saturated fatty acyl CoA + dioxygen → a (2E)-2-enoyl-CoA + hydrogen peroxide in the cytosol. acyl-CoA oxidase (octadecanoyl-CoA), peroxisomal, encoded by (H_paniculata_contig1993_5088_1) or (H_paniculata_contig2147_5653_1) or (H_paniculata_contig2416_6540_1).
- a (2E)-2-enoyl-CoA + H2O → a 2,3,4-saturated (3S)-3-hydroxyacyl-CoA in the cytosol. (3S)-3-hydroxyacyl-CoA hydro-lyase, encoded by (H_paniculata_contig2530_6885_1) or (H_paniculata_contig14651_2781_1 and H_paniculata_contig16410_3664_1) or (H_paniculata_contig623_13980_1) or (H_paniculata_contig7337_15305_1) or (H_paniculata_contig16410_3664_1) or (H_paniculata_contig14651_2781_1) or (H_paniculata_contig15_2969_1) or (H_paniculata_contig16077_3520_1 and H_paniculata_contig12734_1722_1 and H_paniculata_contig28594_7787_1) or (H_paniculata_contig28594_7787_1) or (H_paniculata_contig16077_3520_1) or (H_paniculata_contig12734_1722_1 and H_paniculata_contig28594_7787_1).
- a 2,3,4-saturated (3S)-3-hydroxyacyl-CoA + NAD+ → a 2,3,4-saturated 3-oxoacyl-CoA + NADH + H+ in the cytosol. 3-hydroxyacyl-CoA dehydrogenase, encoded by (H_paniculata_contig2530_6885_1) or (H_paniculata_contig54_12835_1) or (H_paniculata_contig11875_1201_1) or (H_paniculata_contig623_13980_1) or (H_paniculata_contig12295_1455_1) or (H_paniculata_contig16077_3520_1 and H_paniculata_contig12734_1722_1 and H_paniculata_contig28594_7787_1) or (H_paniculata_contig19183_4821_1) or (H_paniculata_contig54_12834_1) or (H_paniculata_contig28594_7787_1) or (H_paniculata_contig16077_3520_1) or (H_paniculata_contig12734_1722_1 and H_paniculata_contig28594_7787_1) or (H_paniculata_contig11643_1059_1).
- a 2,3,4-saturated 3-oxoacyl-CoA + CoA → a 2,3,4-saturated fatty acyl CoA + acetyl-CoA in the cytosol. acetyl-CoA C-acyltransferase, encoded by (H_paniculata_contig623_13980_1) or (H_paniculata_contig2147_5653_1) or (H_paniculata_contig2530_6885_1) or (H_paniculata_contig15_2976_1) or (H_paniculata_contig19183_4821_1) or (H_paniculata_contig1653_3718_1).